C5-Branched dibasic acid metabolism - Ignisphaera aggregans
KEGG pathway iag00660
Organism: Ignisphaera aggregans (Prokaryotes > Archaea > Thermoproteota > Ignisphaera)
Genes are placed on KEGG's reference pathway by orthology. The organism may not use every step.
Class: Metabolism > Carbohydrate metabolism

Isoleucine biosynthesis, pyruvate => 2-oxobutanoate (module M00535, partly present):
1. Pyruvate => (R)-2-Methylmalate. Reaction R07399. No gene is listed for this step.
2. (R)-2-Methylmalate <=> 2-Methylmaleate. (R)-2-Methylmalate <=> 2-Methylmaleate + H2O (R03896, EC 4.2.1.35). Catalysed by 3-isopropylmalate/(R)-2-methylmalate dehydratase large subunit: Igag_1728, Igag_1775; 3-isopropylmalate/(R)-2-methylmalate dehydratase small subunit: Igag_1727, Igag_1774.
3. 2-Methylmaleate <=> D-erythro-3-Methylmalate. 2-Methylmaleate + H2O <=> D-erythro-3-Methylmalate (R03898, EC 4.2.1.35). Catalysed by 3-isopropylmalate/(R)-2-methylmalate dehydratase large subunit: Igag_1728, Igag_1775; 3-isopropylmalate/(R)-2-methylmalate dehydratase small subunit: Igag_1727, Igag_1774.
4. D-erythro-3-Methylmalate <=> 2-Oxobutanoate. 2-Oxobutanoate + CO2 + NADH + H+ <=> D-erythro-3-Methylmalate + NAD+ (R00994, EC 1.1.1.85). Catalysed by 3-isopropylmalate dehydrogenase: Igag_1566.

Further reactions:
  Pyruvate => (S)-2-Acetolactate. (S)-2-Acetolactate + CO2 <=> 2 Pyruvate (R00226, EC 2.2.1.6). Catalysed by acetolactate synthase I/II/III large subunit: Igag_1563.
